Pathway: Monobactam biosynthesis - Frigidibacter mobilis
KEGG pathway daa00261
Organism: Frigidibacter mobilis (Prokaryotes > Bacteria > Alphaproteobacteria > Frigidibacter)
The steps and any description are KEGG's general ones. This genome's genes are matched to them by orthology.
Class: Metabolism > Biosynthesis of other secondary metabolites

Monobactams are beta-lactam antibiotics containing a monocyclic beta-lactam nucleus, which is structurally different from penicillin and cephalosporin core structures with another fused ring. This diagram shows biosynthesis of nocardicin A, a naturally occurring monobactam, via the pentapeptide formed by condensation of L-4-hydroxyphenylglycine (L-pHPG), L-arginine and L-serine. Other naturally occurring monobactams are also shown but the biosynthetic pathway is not yet fully characterized. Sulfazecin and other 3-aminomonobactamic acid derivatives are derived from serine or threonine, and tabtoxinine-beta-lactam is a phytotoxin. Aztreonam, a synthetic monobactam originally isolated as SQ 26,180 from Chromobacterium violaceum, is the first clinically used monobactam.

Reactions:
- L-Aspartate => 4-Phospho-L-aspartate. ATP + L-Aspartate <=> ADP + 4-Phospho-L-aspartate (R00480, EC 2.7.2.4). Catalysed by aspartate kinase: AKL17_3496.
- Sulfate => Adenylyl sulfate. ATP + Sulfate <=> Diphosphate + Adenylyl sulfate (R00529, EC 2.7.7.4). Catalysed by sulfate adenylyltransferase: AKL17_0963.
- Pyruvate + L-Aspartate 4-semialdehyde => (2S,4S)-4-Hydroxy-2,3,4,5-tetrahydrodipicolinate. L-Aspartate 4-semialdehyde + Pyruvate <=> (2S,4S)-4-Hydroxy-2,3,4,5-tetrahydrodipicolinate + H2O (R10147, EC 4.3.3.7). Catalysed by 4-hydroxy-tetrahydrodipicolinate synthase: AKL17_3833, AKL17_3879, AKL17_1990, AKL17_0033, AKL17_0342.
- (2S,4S)-4-Hydroxy-2,3,4,5-tetrahydrodipicolinate => 2,3,4,5-Tetrahydrodipicolinate. 2,3,4,5-Tetrahydrodipicolinate + NAD+ + H2O <=> (2S,4S)-4-Hydroxy-2,3,4,5-tetrahydrodipicolinate + NADH + H+ (R04198, EC 1.17.1.8). Catalysed by 4-hydroxy-tetrahydrodipicolinate reductase: AKL17_4194.
- (2S,4S)-4-Hydroxy-2,3,4,5-tetrahydrodipicolinate => 2,3,4,5-Tetrahydrodipicolinate. 2,3,4,5-Tetrahydrodipicolinate + NADP+ + H2O <=> (2S,4S)-4-Hydroxy-2,3,4,5-tetrahydrodipicolinate + NADPH + H+ (R04199, EC 1.17.1.8). Catalysed by 4-hydroxy-tetrahydrodipicolinate reductase: AKL17_4194.

Other genes on the map:
- AKL17_4673: aspartate-semialdehyde dehydrogenase [K00133; EC 1.2.1.11]
